Organism: Fluviibacter phosphoraccumulans. Proteins placed by automatic annotation (unreviewed entries).

Sub-pathway: (S)-malate from isocitrate
Step 2 of 2: malate synthase (EC 2.3.3.9). Genes: aceB (ICHIAU1_01390, A0A679IED8)
  glyoxylate + acetyl-CoA + H2O = (S)-malate + CoA + H(+) [RHEA:18181]

Pathway: glyoxylate cycle (carbohydrate metabolism) in Fluviibacter phosphoraccumulans.
